Organism: Rattus norvegicus (translated from human by orthology)
Evidence: text mining, prediction, high-throughput screens or automatic expansion of pathway diagrams; not curated as such by hand

Text-mined or predicted regulation:
1. Ptgdr2 (Prostaglandin D2 receptor 2) acts on [this gene product] [REACH; PMID 24345643]
2. Transcription factors without a cited paper, each regulates transcription of [this gene product]: A0A8I5ZMQ8, E2f4, Egr1, Esr1, Fos, Foxa1, Gata3, Hnf4a, Mitf, Prdm14, Spi1, Tal1, Tp53 [PAZAR, DoRothEA confidence D]; A6JXS1, Esrra, Foxp2, Gata6, Klf1, Mbd3, Nfe2l2, Nr2f1, Pou2f1 [ReMap, DoRothEA confidence D]; Ets1, Tfap2c [PAZAR, ReMap, DoRothEA confidence B]; Fli1 [ARACNe-GTEx, ReMap, DoRothEA confidence C]; Nr3c1 [ENCODE-proximal]

Target: Arrb1
Identifier: A0A8I6G7K6